L-asparagine biosynthesis in Kineothrix alysoides

Class: Amino-acid biosynthesis. Proteins placed by automatic annotation (unreviewed entries).

Sub-pathway: L-asparagine from L-aspartate (ammonia route)
Step 1 of 1: aspartate--ammonia ligase (EC 6.3.1.1). Genes: asnA (EDD76_102126, A0A4R1R4U3)
  L-aspartate + NH4(+) + ATP = L-asparagine + AMP + diphosphate + H(+) [RHEA:11372]
